16bestgem Ectocarpus fasciculatus MALE: L-serine biosynthesis I
Organism: Ectocarpus fasciculatus
3 reactions and 7 genes.

reaction | equation | compartment | EC | gene rule | PMID
3-Phospho-D-glycerate:NAD+ 2-oxidoreductase | 3-phospho-D-glycerate + NAD+ <=> H+ + 3-phosphooxypyruvate + NADH | cytosol | - | (E_fasciculatus_M_contig398_12132_1 and E_fasciculatus_M_contig398_12131_1) or (E_fasciculatus_M_contig22_7408_1) or (E_fasciculatus_M_contig17_5040_1) or (E_fasciculatus_M_contig205_6814_1 and E_fasciculatus_M_contig398_12132_1 and E_fasciculatus_M_contig398_12131_1) or (E_fasciculatus_M_contig17_5040_1 and E_fasciculatus_M_contig22_7408_1) | -
3-Phosphoserine:2-oxoglutarate aminotransferase | O-phospho-L-serine + 2-oxoglutarate <=> L-glutamate + 3-phosphooxypyruvate | cytosol | - | (E_fasciculatus_M_contig30_10148_1) or (E_fasciculatus_M_contig205_6814_1 and E_fasciculatus_M_contig398_12132_1 and E_fasciculatus_M_contig398_12131_1) or (E_fasciculatus_M_contig398_12132_1 and E_fasciculatus_M_contig398_12131_1) | -
L-O-Phosphoserine phosphohydrolase | O-phospho-L-serine + H2O => L-serine + phosphate | cytosol | - | (E_fasciculatus_M_contig30_10148_1) or (E_fasciculatus_M_contig145_3624_1) | -